Organism: Herbidospora galbida. Proteins placed by automatic annotation (unreviewed entries).

Member: coproporphyrinogen III oxidase (coproporphyrin-forming) (EC 1.3.3.15). Genes: hemG (FDA94_19480, A0A4U3MEZ1)
  coproporphyrinogen III + 3 O2 = coproporphyrin III + 3 H2O2 [RHEA:43436]
Member: coproporphyrin ferrochelatase (EC 4.99.1.9). Genes: cpfC (FDA94_19830, A0A4U3MCY7)
  Fe-coproporphyrin III + 2 H(+) = coproporphyrin III + Fe(2+) [RHEA:49572]

Pathway: protoheme biosynthesis (porphyrin-containing compound metabolism) in Herbidospora galbida.
